Tetrahydrofolate interconversion in Neolentinus lepideus HHB14362 ss-1

Class: One-carbon metabolism. Proteins placed by automatic annotation (unreviewed entries).

Member: glycine hydroxymethyltransferase (EC 2.1.2.1). Genes: NEOLEDRAFT_1176210 (A0A165UEY5)
  (6R)-5,10-methylene-5,6,7,8-tetrahydrofolate + glycine + H2O = (6S)-5,6,7,8-tetrahydrofolate + L-serine [RHEA:15481]
Member: formate--tetrahydrofolate ligase (EC 6.3.4.3). Genes: NEOLEDRAFT_1062944 (A0A165TBP7)
  (6S)-5,6,7,8-tetrahydrofolate + formate + ATP = (6R)-10-formyltetrahydrofolate + ADP + phosphate [RHEA:20221]
Other members. Genes: NEOLEDRAFT_1130842 (A0A165TXB2), NEOLEDRAFT_1110103 (A0A165UBS9)
